Nucleotide interconversion in Lachnospiraceae nov ERR1022289
Subsystem of AGORA2 Lachnospiraceae nov ERR1022289, a genome-scale metabolic model of Lachnospiraceae nov ERR1022289, version 2.01. It holds 39 reactions and 28 genes.
Reactions are grouped by the subsystem they have in other AGORA2 strains.

- AMP + ATP <=> 2 ADP in the cytoplasm. Adenylate Kinase (EC 2.7.4.3), encoded by ERR1022289.contigs.RAST.CDS.3278.
- ADPribose + H2O => AMP + 2 H+ + alpha-D-Ribose 5-phosphate in the cytoplasm. ADPribose Diphosphatase (EC 3.6.1.13), encoded by ERR1022289.contigs.RAST.CDS.3778 or ERR1022289.contigs.RAST.CDS.837.
- L-aspartate + GTP + IMP => N6-(1,2-Dicarboxyethyl)-AMP + GDP + 2 H+ + phosphate in the cytoplasm. Adenylosuccinate Synthase (EC 6.3.4.4), encoded by ERR1022289.contigs.RAST.CDS.1843.
- H2O + adenosine 3,5-bismonophosphate(4-) => AMP + phosphate in the cytoplasm. 3, 5-Bisphosphate Nucleotidase (EC 3.1.3.7, 3.1.3.97), no gene assigned.
- ATP + Cytidine => ADP + CMP + H+ in the cytoplasm. ATPcytidine 5-Phosphotransferase (EC 2.7.1.213, 2.7.1.48), encoded by ERR1022289.contigs.RAST.CDS.3704 or ERR1022289.contigs.RAST.CDS.3079.
- Cytidine + GTP => CMP + GDP + H+ in the cytoplasm. cytidine kinase (GTP) (EC 2.7.1.213, 2.7.1.48), encoded by ERR1022289.contigs.RAST.CDS.3704 or ERR1022289.contigs.RAST.CDS.3079.
- Cytidine + ITP(3-) => CMP + H+ + IDP(3-) in the cytoplasm. ITPcytidine 5-phosphotransferase (EC 2.7.4.14), encoded by ERR1022289.contigs.RAST.CDS.3231 or ERR1022289.contigs.RAST.CDS.3128 or ERR1022289.contigs.RAST.CDS.2609 or ERR1022289.contigs.RAST.CDS.1581 or ERR1022289.contigs.RAST.CDS.326.
- ATP + CMP <=> ADP + CDP in the cytoplasm. Cytidylate Kinase (CMP) (EC 2.7.4.14, 2.7.4.25), encoded by ERR1022289.contigs.RAST.CDS.2609 or ERR1022289.contigs.RAST.CDS.3231 or ERR1022289.contigs.RAST.CDS.3128 or ERR1022289.contigs.RAST.CDS.326 or ERR1022289.contigs.RAST.CDS.1581.
- ATP + CDP <=> ADP + CTP in the cytoplasm. Nucleoside-Diphosphate Kinase (ATP:CDP) (EC 2.7.4.6), no gene assigned.
- CTP + Reduced thioredoxin => dCTP + H2O + Oxidized thioredoxin in the cytoplasm. ribonucleoside-triphosphate reductase (CTP) (EC 1.17.4.2), encoded by ERR1022289.contigs.RAST.CDS.1246 or ERR1022289.contigs.RAST.CDS.2793 or ERR1022289.contigs.RAST.CDS.3598.
- ATP + dCMP <=> ADP + dCDP in the cytoplasm. Cytidylate Kinase (dCMP) (EC 2.7.4.13, 2.7.4.14, 2.7.4.25), encoded by ERR1022289.contigs.RAST.CDS.3231 or ERR1022289.contigs.RAST.CDS.3128 or ERR1022289.contigs.RAST.CDS.2609 or ERR1022289.contigs.RAST.CDS.326 or ERR1022289.contigs.RAST.CDS.1581.
- 2-deoxyadenosine + H2O + H+ => Deoxyinosine + Ammonium in the cytoplasm. Deoxyadenosine Deaminase (EC 3.5.4.4), encoded by ERR1022289.contigs.RAST.CDS.3697.
- ATP + dGMP <=> ADP + dGDP in the cytoplasm. Deoxyguanylate Kinase (dGMP:ATP) (EC 2.7.4.12, 2.7.4.13, 2.7.4.8), encoded by ERR1022289.contigs.RAST.CDS.3769 or ERR1022289.contigs.RAST.CDS.2853.
- ATP + Deoxyuridine => ADP + dUMP + H+ in the cytoplasm. Deoxyuridine Kinase (ATP:Deoxyuridine) (EC 2.7.1.145, 2.7.1.21), encoded by ERR1022289.contigs.RAST.CDS.3455.
- Deoxyuridine + phosphate <=> 2-Deoxy-D-ribose 1-phosphate + uracil in the cytoplasm. Deoxyuridine Phosphorylase (EC 2.4.2.1, 2.4.2.2, 2.4.2.3, 2.4.2.4), encoded by ERR1022289.contigs.RAST.CDS.3696.
- Guanosine + H2O => Guanine + D-ribose in the cytoplasm. Guanosine ribohydrolase (EC 3.2.2.1), encoded by ERR1022289.contigs.RAST.CDS.2113.
- H2O + IMP + NAD+ => H+ + NADH + Xanthosine 5-phosphate in the cytoplasm. IMP Dehydrogenase (EC 1.1.1.205), encoded by ERR1022289.contigs.RAST.CDS.2492.
- ATP + L-glutamine + H2O + Xanthosine 5-phosphate => AMP + L-glutamate + GMP + 2 H+ + Diphosphate in the cytoplasm. GMP Synthase (EC 6.3.5.2), encoded by ERR1022289.contigs.RAST.CDS.112 or ERR1022289.contigs.RAST.CDS.260 or ERR1022289.contigs.RAST.CDS.550.
- ATP + GMP <=> ADP + GDP in the cytoplasm. Guanylate Kinase (GMP:ATP) (EC 2.7.4.8), encoded by ERR1022289.contigs.RAST.CDS.3769 or ERR1022289.contigs.RAST.CDS.2853.
- dATP + GMP <=> dADP + GDP in the cytoplasm. guanylate kinase (GMPdATP) (EC 2.7.4.8), encoded by ERR1022289.contigs.RAST.CDS.2853 or ERR1022289.contigs.RAST.CDS.3769.
- ATP + dAMP(2-) <=> ADP + dADP in the cytoplasm. ATP:AMP Phosphotransferase Ec:2.7.4.11, encoded by ERR1022289.contigs.RAST.CDS.3278.
- H2O + Inosine => Hypoxanthine + D-ribose in the cytoplasm. Inosine hydrolase (EC 3.2.2.8), encoded by ERR1022289.contigs.RAST.CDS.2113.
- H2O + Hypoxanthine + NAD+ => H+ + NADH + Xanthine in the cytoplasm. hypoxanthine dehydrogenase (EC 1.17.1.4), encoded by ERR1022289.contigs.RAST.CDS.1365 or ERR1022289.contigs.RAST.CDS.1364.
- phosphate + xanthosine <=> alpha-D-Ribose 1-phosphate + Xanthine in the cytoplasm. Purine-Nucleoside Phosphorylase (Xanthosine) (EC 2.4.2.-, 2.4.2.1), encoded by ERR1022289.contigs.RAST.CDS.3696.
- Adenosine + phosphate <=> Adenine + alpha-D-Ribose 1-phosphate in the cytoplasm. Purine-Nucleoside Phosphorylase (Adenosine) (EC 2.4.2.1), encoded by ERR1022289.contigs.RAST.CDS.3696.
- ATP + GDP <=> ADP + GTP in the cytoplasm. Nucleoside-Diphosphate Kinase (ATP:GDP) (EC 2.7.4.6), no gene assigned.
- ATP + UDP <=> ADP + UTP in the cytoplasm. Nucleoside-Diphosphate Kinase (ATP:UDP) (EC 2.7.4.6), no gene assigned.
- ATP + Ammonium + UTP => ADP + CTP + 2 H+ + phosphate in the cytoplasm. CTP Synthase (NH3) (EC 6.3.4.2), encoded by ERR1022289.contigs.RAST.CDS.2015.
- Cytidine + UTP => CMP + H+ + UDP in the cytoplasm. UTPcytidine 5-phosphotransferase (EC 2.7.1.48), encoded by ERR1022289.contigs.RAST.CDS.3704 or ERR1022289.contigs.RAST.CDS.3079.
- Reduced thioredoxin + UTP => dUTP + H2O + Oxidized thioredoxin in the cytoplasm. ribonucleoside-triphosphate reductase (UTP) (EC 1.17.4.2), encoded by ERR1022289.contigs.RAST.CDS.3598 or ERR1022289.contigs.RAST.CDS.2793 or ERR1022289.contigs.RAST.CDS.1246.
- ATP + Reduced thioredoxin => dATP + H2O + Oxidized thioredoxin in the cytoplasm. ribonucleoside-triphosphate reductase (ATP) (EC 1.17.4.2), encoded by ERR1022289.contigs.RAST.CDS.1246 or ERR1022289.contigs.RAST.CDS.3598 or ERR1022289.contigs.RAST.CDS.2793.
- GTP + Reduced thioredoxin => dGTP + H2O + Oxidized thioredoxin in the cytoplasm. ribonucleoside-triphosphate reductase (GTP) (EC 1.17.4.2), encoded by ERR1022289.contigs.RAST.CDS.3598 or ERR1022289.contigs.RAST.CDS.2793 or ERR1022289.contigs.RAST.CDS.1246.
- dGTP + H2O => Deoxyguanosine + triphosphate(5-) in the cytoplasm. Nucleoside triphosphate tripolyhydrolase (EC 3.1.5.1), encoded by ERR1022289.contigs.RAST.CDS.3076.
- AMP + triphosphate(5-) <=> ADP + Diphosphate in the cytoplasm. adenylate kinase (Inorganic triphosphate) (EC 2.7.4.3), encoded by ERR1022289.contigs.RAST.CDS.3278.
- ATP + Thymidine => ADP + dTMP + H+ in the cytoplasm. Thymidine Kinase (ATP:Thymidine) (EC 2.7.1.145, 2.7.1.21), encoded by ERR1022289.contigs.RAST.CDS.3455.
- ATP + dTMP => ADP + dTDP in the cytoplasm. DTMP Kinase (EC 2.7.4.12, 2.7.4.13, 2.7.4.9), no gene assigned.
- ATP + dTDP <=> ADP + dTTP in the cytoplasm. Nucleoside-Diphosphate Kinase (ATP:dTDP) (EC 2.7.4.6), no gene assigned.
- ATP + UMP <=> ADP + UDP in the cytoplasm. UMP Kinase (EC 2.7.4.14, 2.7.4.22, 2.7.4.4), no gene assigned.
- H2O + xanthosine => D-ribose + Xanthine in the cytoplasm. Xanthosine hydrolase (EC 3.2.2.8), encoded by ERR1022289.contigs.RAST.CDS.2113.